Pathway: Histidine metabolism - Allostella sp. ATCC 35155
KEGG pathway stel00340
Organism: Allostella sp. ATCC 35155 (Prokaryotes > Bacteria > Alphaproteobacteria > Allostella)
Derived from the reference map by orthology, which does not show that the pathway is active here.
Class: Metabolism > Amino acid metabolism

[Histidine biosynthesis, PRPP => histidine (module M00026, complete in this genome)]
1. 5-Phospho-alpha-D-ribose 1-diphosphate <=> 1-(5-Phospho-D-ribosyl)-ATP. 1-(5-Phospho-D-ribosyl)-ATP + Diphosphate <=> ATP + 5-Phospho-alpha-D-ribose 1-diphosphate (R01071, EC 2.4.2.17). Catalysed by ATP phosphoribosyltransferase: hisG (STAQ_19110); ATP phosphoribosyltransferase regulatory subunit: hisZ (STAQ_30610).
2. 1-(5-Phospho-D-ribosyl)-ATP => Phosphoribosyl-AMP. 1-(5-Phospho-D-ribosyl)-ATP + H2O <=> Phosphoribosyl-AMP + Diphosphate (R04035, EC 3.6.1.31). Catalysed by phosphoribosyl-ATP pyrophosphohydrolase: hisE (STAQ_48070).
3. Phosphoribosyl-AMP => 5-(5-Phospho-D-ribosylaminoformimino)-1-(5-phosphoribosyl)-imidazole-4-carboxamide. Phosphoribosyl-AMP + H2O <=> 5-(5-Phospho-D-ribosylaminoformimino)-1-(5-phosphoribosyl)-imidazole-4-carboxamide (R04037, EC 3.5.4.19). Catalysed by phosphoribosyl-AMP cyclohydrolase: hisI (STAQ_11110).
4. 5-(5-Phospho-D-ribosylaminoformimino)-1-(5-phosphoribosyl)-imidazole-4-carboxamide <=> N-(5'-Phospho-D-1'-ribulosylformimino)-5-amino-1-(5''-phospho-D-ribosyl)-4-imidazolecarboxamide (R04640, EC 5.3.1.16). Catalysed by phosphoribosylformimino-5-aminoimidazole carboxamide ribotide isomerase: hisA (STAQ_48090).
5. N-(5'-Phospho-D-1'-ribulosylformimino)-5-amino-1-(5''-phospho-D-ribosyl)-4-imidazolecarboxamide => D-erythro-1-(Imidazol-4-yl)glycerol 3-phosphate. N-(5'-Phospho-D-1'-ribulosylformimino)-5-amino-1-(5''-phospho-D-ribosyl)-4-imidazolecarboxamide + L-Glutamine <=> D-erythro-1-(Imidazol-4-yl)glycerol 3-phosphate + 1-(5'-Phosphoribosyl)-5-amino-4-imidazolecarboxamide + L-Glutamate (R04558, EC 4.3.2.10). Catalysed by imidazole glycerol-phosphate synthase subunit HisF: hisF (STAQ_48080); imidazole glycerol-phosphate synthase subunit HisH: hisH (STAQ_48110).
6. D-erythro-1-(Imidazol-4-yl)glycerol 3-phosphate => 3-(Imidazol-4-yl)-2-oxopropyl phosphate. D-erythro-1-(Imidazol-4-yl)glycerol 3-phosphate <=> 3-(Imidazol-4-yl)-2-oxopropyl phosphate + H2O (R03457, EC 4.2.1.19). Catalysed by imidazoleglycerol-phosphate dehydratase: hisB (STAQ_48130).
7. 3-(Imidazol-4-yl)-2-oxopropyl phosphate <=> L-Histidinol phosphate. L-Histidinol phosphate + 2-Oxoglutarate <=> 3-(Imidazol-4-yl)-2-oxopropyl phosphate + L-Glutamate (R03243, EC 2.6.1.9). Catalysed by histidinol-phosphate aminotransferase: hisC_2 (STAQ_44550), hisC_1 (STAQ_04000).
8. L-Histidinol phosphate => L-Histidinol. L-Histidinol phosphate + H2O <=> L-Histidinol + Orthophosphate (R03013, EC 3.1.3.15). Catalysed by histidinol-phosphatase: STAQ_47320.
9. L-Histidinol => L-Histidinal. L-Histidinol + NAD+ <=> L-Histidinal + NADH + H+ (R03012, EC 1.1.1.23). Catalysed by histidinol dehydrogenase: hisD (STAQ_19120).
10. L-Histidinal => L-Histidine. L-Histidinal + H2O + NAD+ <=> L-Histidine + NADH + H+ (R01163, EC 1.1.1.23). Catalysed by histidinol dehydrogenase: hisD.

[Histidine degradation, histidine => N-formiminoglutamate => glutamate (module M00045, partly present)]
1. L-Histidine => Urocanate. L-Histidine <=> Urocanate + Ammonia (R01168, EC 4.3.1.3). Catalysed by histidine ammonia-lyase: hutH (STAQ_34920).
2. Urocanate => 4-Imidazolone-5-propanoate. 4-Imidazolone-5-propanoate <=> Urocanate + H2O (R02914, EC 4.2.1.49). Catalysed by urocanate hydratase: hutU (STAQ_34940).
3. 4-Imidazolone-5-propanoate => N-Formimino-L-glutamate. 4-Imidazolone-5-propanoate + H2O <=> N-Formimino-L-glutamate (R02288, EC 3.5.2.7). Catalysed by imidazolonepropionase: hutI (STAQ_34910).
4. N-Formimino-L-glutamate => N-Formyl-L-glutamate. N-Formimino-L-glutamate + H2O <=> N-Formyl-L-glutamate + Ammonia (R02286, EC 3.5.3.13). Catalysed by formimidoylglutamate deiminase: STAQ_34900.
5. N-Formyl-L-glutamate => L-Glutamate. Reaction R00525. No gene is listed for this step.

[Further reactions]
  L-Histidine => Hercynine. L-Histidine + 3 S-Adenosyl-L-methionine + H+ <=> Hercynine + 3 S-Adenosyl-L-homocysteine (R01169, EC 2.1.1.44). Catalysed by L-histidine Nalpha-methyltransferase: STAQ_41780.
  Imidazole-4-acetaldehyde => Imidazole-4-acetate. Imidazole-4-acetaldehyde + NAD+ + H2O <=> Imidazole-4-acetate + NADH + H+ (R04065, EC 1.2.1.3). Catalysed by aldehyde dehydrogenase (NAD+): STAQ_15200, STAQ_21880.
  N-Methylhistamine => Methylimidazole acetaldehyde. N-Methylhistamine + H2O + Oxygen <=> Methylimidazole acetaldehyde + Ammonia + Hydrogen peroxide (R04674, EC 1.4.3.4). Catalysed by monoamine oxidase: STAQ_33470.

[Modules complete in this genome]
  Histidine biosynthesis, PRPP => histidine (M00026)
